# D-Amino acid metabolism - Georgenia yuyongxinii
KEGG pathway gyu00470
Organism: Georgenia yuyongxinii (Prokaryotes > Bacteria > Actinomycetota > Georgenia)
Genes are placed on KEGG's reference pathway by orthology. The organism may not use every step.
Class: Metabolism > Metabolism of other amino acids

[Reactions]
- L-Arginine <=> D-Arginine (R00567, EC 5.1.1.10). Catalysed by amino-acid racemase: FE374_18740.
- L-Alanine <=> D-Alanine (R00401, EC 5.1.1.1). Catalysed by alanine racemase: alr (FE374_15565).
- D-Alanine => D-Alanyl-D-alanine. ATP + 2 D-Alanine <=> ADP + Orthophosphate + D-Alanyl-D-alanine (R01150, EC 6.3.2.4). Catalysed by D-alanine-D-alanine ligase: FE374_12330, FE374_18955.
- L-Glutamine <=> D-Glutamine (R00579, EC 5.1.1.10). Catalysed by amino-acid racemase: FE374_18740.
- D-Glutamine => D-Glutamate. D-Glutamine + H2O <=> D-Glutamate + Ammonia (R01579, EC 3.5.1.2). Catalysed by phosphoribosylformylglycinamidine synthase subunit PurQ / glutaminase: purQ (FE374_17110).
- D-Glutamate => UDP-N-acetylmuramoyl-L-alanyl-D-glutamate. ATP + UDP-N-acetylmuramoyl-L-alanine + D-Glutamate <=> ADP + Orthophosphate + UDP-N-acetylmuramoyl-L-alanyl-D-glutamate (R02783, EC 6.3.2.9). Catalysed by UDP-N-acetylmuramoylalanine--D-glutamate ligase: FE374_06580.
- L-Glutamate <=> D-Glutamate (R00260, EC 5.1.1.3). Catalysed by glutamate racemase: FE374_05400.
- L-Serine <=> D-Serine (R00589, EC 5.1.1.10). Catalysed by amino-acid racemase: FE374_18740.
- L-Ornithine <=> D-Ornithine (R00672, EC 5.1.1.10). Catalysed by amino-acid racemase: FE374_18740.
- D-Phenylalanine => Phenylpyruvate. D-Phenylalanine + H2O + Quinone <=> Phenylpyruvate + Ammonia + Hydroquinone (R01374, EC 1.4.5.1). Catalysed by D-amino-acid dehydrogenase: FE374_04320.
- L-Cysteine <=> D-Cysteine (R00903, EC 5.1.1.10). Catalysed by amino-acid racemase: FE374_18740.
- D-Threonine <=> Acetaldehyde + Glycine. D-Threonine <=> Glycine + Acetaldehyde (R08195, EC 4.1.2.42). Catalysed by D-threonine aldolase: FE374_14720.
- LL-2,6-Diaminoheptanedioate <=> meso-2,6-Diaminoheptanedioate (R02735, EC 5.1.1.7). Catalysed by diaminopimelate epimerase: FE374_06445.
- meso-2,6-Diaminoheptanedioate => L-Lysine. meso-2,6-Diaminoheptanedioate <=> L-Lysine + CO2 (R00451, EC 4.1.1.20). Catalysed by diaminopimelate decarboxylase: lysA (FE374_13475).
- L-Lysine <=> D-Lysine (R00460, EC 5.1.1.10). Catalysed by amino-acid racemase: FE374_18740.
